Organism: Monilinia laxa. Proteins placed by automatic annotation (unreviewed entries).

Sub-pathway: isopentenyl diphosphate from (R)-mevalonate
Step 1 of 3: mevalonate kinase (EC 2.7.1.36). Genes: EYC80_003940 (A0A5N6KLJ5)
  (R)-mevalonate + ATP = (R)-5-phosphomevalonate + ADP + H(+) [RHEA:17065]
Step 2 of 3: phosphomevalonate kinase (EC 2.7.4.2). Genes: EYC80_001610 (A0A5N6K5M6)
  (R)-5-phosphomevalonate + ATP = (R)-5-diphosphomevalonate + ADP [RHEA:16341]
Step 3 of 3: diphosphomevalonate decarboxylase (EC 4.1.1.33). Genes: EYC80_010771 (A0A5N6JQC9)
  (R)-5-diphosphomevalonate + ATP = isopentenyl diphosphate + ADP + CO2 + phosphate [RHEA:23732]

Not placed at a step:
Member: adenine phosphoribosyltransferase (EC 2.4.2.7). Genes: EYC80_000640 (A0A5N6KB92)
  AMP + diphosphate = 5-phospho-alpha-D-ribose 1-diphosphate + adenine [RHEA:16609]

Pathway: isopentenyl diphosphate biosynthesis via mevalonate pathway (isoprenoid biosynthesis) in Monilinia laxa.
